Protein biosynthesis > organelle machinery > mitochondrial ribosome > mitochondrial ribosome-associated proteins > regulatory protein (PNM1)
Fragaria vesca, MapMan bin assignment (PLAZA 5.0)

Identifier: 17.7.1.3.1
Parent bin: Protein biosynthesis > organelle machinery > mitochondrial ribosome > mitochondrial ribosome-associated proteins

Genes assigned to this bin (1):
- FvH4_5g29994
